# Lipopolysaccharide biosynthesis - Gluconacetobacter diazotrophicus PA1 5 (Brazil)
KEGG pathway gdi00540
Organism: Gluconacetobacter diazotrophicus PA1 5 (Brazil) (Prokaryotes > Bacteria > Alphaproteobacteria > Gluconacetobacter)
The steps and any description are KEGG's general ones. This genome's genes are matched to them by orthology.
Class: Metabolism > Glycan biosynthesis and metabolism

KDO2-lipid A biosynthesis, Raetz pathway, LpxL-LpxM type (module M00060, partly present)
Step 1: UDP-N-acetyl-alpha-D-glucosamine => UDP-3-O-(3-hydroxytetradecanoyl)-N-acetylglucosamine. (3R)-3-Hydroxytetradecanoyl-[acyl-carrier protein] + UDP-N-acetyl-alpha-D-glucosamine <=> Acyl-carrier protein + UDP-3-O-(3-hydroxytetradecanoyl)-N-acetylglucosamine (R04567, EC 2.3.1.129). Catalysed by UDP-N-acetylglucosamine acyltransferase: lpxA (GDI2141).
Step 2: UDP-3-O-(3-hydroxytetradecanoyl)-N-acetylglucosamine => UDP-3-O-(3-hydroxytetradecanoyl)-D-glucosamine. UDP-3-O-(3-hydroxytetradecanoyl)-N-acetylglucosamine + H2O <=> UDP-3-O-(3-hydroxytetradecanoyl)-D-glucosamine + Acetate (R04587, EC 3.5.1.108). Catalysed by UDP-3-O-[3-hydroxymyristoyl] N-acetylglucosamine deacetylase: lpxC (GDI3197).
Step 3: UDP-3-O-(3-hydroxytetradecanoyl)-D-glucosamine => UDP-2,3-bis(3-hydroxytetradecanoyl)glucosamine. UDP-3-O-(3-hydroxytetradecanoyl)-D-glucosamine + (3R)-3-Hydroxytetradecanoyl-[acyl-carrier protein] <=> UDP-2,3-bis(3-hydroxytetradecanoyl)glucosamine + Acyl-carrier protein (R04550, EC 2.3.1.191). Catalysed by UDP-3-O-[3-hydroxymyristoyl] glucosamine N-acyltransferase: lpxD (GDI2143).
Step 4: UDP-2,3-bis(3-hydroxytetradecanoyl)glucosamine => Lipid X. UDP-2,3-bis(3-hydroxytetradecanoyl)glucosamine + H2O <=> UMP + Lipid X (R04549, EC 3.6.1.54). Catalysed by UDP-2,3-diacylglucosamine hydrolase: GDI2140.
Step 5: UDP-2,3-bis(3-hydroxytetradecanoyl)glucosamine + Lipid X => Lipid A disaccharide. UDP-2,3-bis(3-hydroxytetradecanoyl)glucosamine + Lipid X <=> UDP + Lipid A disaccharide (R04606, EC 2.4.1.182). Catalysed by lipid-A-disaccharide synthase: lpxB (GDI3270).
Step 6: Lipid A disaccharide => 2,3,2'3'-Tetrakis(3-hydroxytetradecanoyl)-D-glucosaminyl-1,6-beta-D-glucosamine 1,4'-bisphosphate. ATP + Lipid A disaccharide <=> ADP + 2,3,2'3'-Tetrakis(3-hydroxytetradecanoyl)-D-glucosaminyl-1,6-beta-D-glucosamine 1,4'-bisphosphate (R04657, EC 2.7.1.130). Catalysed by tetraacyldisaccharide 4'-kinase: lpxK (GDI3243).
Step 7: 2,3,2'3'-Tetrakis(3-hydroxytetradecanoyl)-D-glucosaminyl-1,6-beta-D-glucosamine 1,4'-bisphosphate => 3-Deoxy-D-manno-octulosonyl-lipid IV(A). 2,3,2'3'-Tetrakis(3-hydroxytetradecanoyl)-D-glucosaminyl-1,6-beta-D-glucosamine 1,4'-bisphosphate + CMP-3-deoxy-D-manno-octulosonate <=> 3-Deoxy-D-manno-octulosonyl-lipid IV(A) + CMP (R04658, EC 2.4.99.12). Catalysed by 3-deoxy-D-manno-octulosonic-acid transferase: kdtA (GDI3242).
Step 8: 3-Deoxy-D-manno-octulosonyl-lipid IV(A) => KDO2-lipid IVA. 3-Deoxy-D-manno-octulosonyl-lipid IV(A) + CMP-3-deoxy-D-manno-octulosonate <=> KDO2-lipid IVA + CMP (R05074, EC 2.4.99.13). Catalysed by 3-deoxy-D-manno-octulosonic-acid transferase: kdtA.
Step 9: KDO2-lipid IVA => Lauroyl-KDO2-lipid IV(A). Dodecanoyl-[acyl-carrier protein] + KDO2-lipid IVA <=> Lauroyl-KDO2-lipid IV(A) + Acyl-carrier protein (R05146, EC 2.3.1.241). Catalysed by Kdo2-lipid IVA lauroyltransferase/acyltransferase: GDI3244.
Step 10: Lauroyl-KDO2-lipid IV(A) => KDO2-lipid A. Reaction R05075. No gene is listed for this step.

Further reactions
- 4'-Dephosphorylated 1-PEtN-KDO-lipid A => H. pylori KDO-lipid A. 4'-Dephosphorylated 1-PEtN-KDO-lipid A + H2O <=> H. pylori KDO-lipid A + (R)-3-(Tetradecanoyloxy)hexadecanoic acid (R12204, EC 3.1.1.-). Catalysed by lipid A 3-O-deacylase: GDI1883.
- KDO2-lipid A => 3'-O-Deacylated KDO2-lipid A. KDO2-lipid A + H2O <=> 3'-O-Deacylated KDO2-lipid A + (R)-3-(Tetradecanoyloxy)tetradecanoic acid (R12196, EC 3.1.1.-). Catalysed by lipid A 3-O-deacylase: GDI1883.
- Octadecanoyl-[acyl-carrier protein] + H. pylori KDO2-lipid IVA <=> Stearoyl-KDO2-lipid IVA + Acyl-carrier protein (R12193, EC 2.3.1.-). Catalysed by Kdo2-lipid IVA lauroyltransferase/acyltransferase: GDI3244.
- 3-Deoxy-D-manno-octulosonyl-lipid IV(A) + CMP-3-deoxy-D-manno-octulosonate <=> Di[3-deoxy-D-manno-octulosonyl]-lipid IV(A) + CMP (R06285, EC 2.4.99.13). Catalysed by 3-deoxy-D-manno-octulosonic-acid transferase: kdtA.
